A KEGG organism pathway
Organism: Bradyrhizobium brasilense CB627 (Prokaryotes > Bacteria > Alphaproteobacteria > Bradyrhizobium)
The steps and any description are KEGG's general ones. This genome's genes are matched to them by orthology.

Reaction sequence 1 (genes listed for only part of it):
(1) Chorismate <=> 4-Hydroxybenzoate. Reaction R01302. No gene is listed for this step.
(2) 4-Hydroxybenzoate + all-trans-Polyprenyl diphosphate => 4-Hydroxy-3-polyprenylbenzoate. all-trans-Polyprenyl diphosphate + 4-Hydroxybenzoate <=> 4-Hydroxy-3-polyprenylbenzoate + Diphosphate (R05000, EC 2.5.1.39). Catalysed by 4-hydroxybenzoate polyprenyltransferase: ubiA (QA636_37235).
(3) 4-Hydroxy-3-polyprenylbenzoate => 2-Polyprenylphenol. Reaction R04985. No gene is listed for this step.
(4) 2-Polyprenylphenol => 2-Polyprenyl-6-hydroxyphenol. Reaction R08768. No gene is listed for this step.
(5) 2-Polyprenyl-6-hydroxyphenol => 2-Polyprenyl-6-methoxyphenol. 2-Polyprenyl-6-hydroxyphenol + S-Adenosyl-L-methionine <=> 2-Polyprenyl-6-methoxyphenol + S-Adenosyl-L-homocysteine (R08769, EC 2.1.1.222). Catalysed by 2-polyprenyl-6-hydroxyphenyl methylase / 3-demethylubiquinone-9 3-methyltransferase: ubiG (QA636_41840).
(6) 2-Polyprenyl-6-methoxyphenol => 2-Methoxy-6-all-trans-polyprenyl-1,4-benzoquinol. 2-Polyprenyl-6-methoxyphenol + Oxygen <=> 2-Methoxy-6-all-trans-polyprenyl-1,4-benzoquinol + H2O (R12658, EC 1.14.13.-). Catalysed by 2-octaprenyl-6-methoxyphenol hydroxylase: QA636_01255, QA636_22925.
(7) 2-Methoxy-6-all-trans-polyprenyl-1,4-benzoquinol => 5-Methoxy-2-methyl-3-(all-trans-polyprenyl)benzene-1,4-diol. S-Adenosyl-L-methionine + 2-Methoxy-6-all-trans-polyprenyl-1,4-benzoquinol <=> S-Adenosyl-L-homocysteine + 5-Methoxy-2-methyl-3-(all-trans-polyprenyl)benzene-1,4-diol (R09737, EC 2.1.1.201). Catalysed by demethylmenaquinone methyltransferase / 2-methoxy-6-polyprenyl-1,4-benzoquinol methylase: ubiE (QA636_00335).
(8) 5-Methoxy-2-methyl-3-(all-trans-polyprenyl)benzene-1,4-diol => 3-Demethylubiquinol. Reaction R12067. No gene is listed for this step.
(9) 3-Demethylubiquinol => Ubiquinol. S-Adenosyl-L-methionine + 3-Demethylubiquinol <=> S-Adenosyl-L-homocysteine + Ubiquinol (R12657, EC 2.1.1.64). Catalysed by 2-polyprenyl-6-hydroxyphenyl methylase / 3-demethylubiquinone-9 3-methyltransferase: ubiG.

Further reactions:
Demethylmenaquinol => Menaquinol. Demethylmenaquinol + S-Adenosyl-L-methionine <=> Menaquinol + S-Adenosyl-L-homocysteine (R09736, EC 2.1.1.163). Catalysed by demethylmenaquinone methyltransferase / 2-methoxy-6-polyprenyl-1,4-benzoquinol methylase: ubiE.
Phylloquinone => Phylloquinol. Phylloquinone + NADH + H+ <=> Phylloquinol + NAD+ (R03816, EC 1.6.5.2). Catalysed by NAD(P)H dehydrogenase (quinone): QA636_32815; NAD(P)H dehydrogenase (quinone): wrbA (QA636_37515).
Menaquinone => Menaquinol. Menaquinone + H+ + NADH <=> Menaquinol + NAD+ (R02964, EC 1.6.5.2). Catalysed by NAD(P)H dehydrogenase (quinone): QA636_32815; NAD(P)H dehydrogenase (quinone): wrbA.
3-(4-Hydroxyphenyl)pyruvate => Homogentisate. 3-(4-Hydroxyphenyl)pyruvate + Oxygen <=> Homogentisate + CO2 (R02521, EC 1.13.11.27). Catalysed by 4-hydroxyphenylpyruvate dioxygenase: hppD (QA636_02695).
4-Hydroxybenzoyl-CoA => 4-Hydroxybenzoate. 4-Hydroxybenzoyl-CoA + H2O <=> 4-Hydroxybenzoate + CoA (R01301, EC 3.1.2.23). Catalysed by 4-hydroxybenzoyl-CoA thioesterase: QA636_40440.
2-Polyprenyl-6-methoxyphenol + Oxygen <=> 2-Polyprenyl-6-methoxy-1,4-benzoquinone + H2O (R08773, EC 1.14.13.-). Catalysed by 2-octaprenyl-6-methoxyphenol hydroxylase: QA636_01255, QA636_22925.
2-Polyprenyl-6-methoxy-1,4-benzoquinone + S-Adenosyl-L-methionine <=> 2-Polyprenyl-3-methyl-6-methoxy-1,4-benzoquinone + S-Adenosyl-L-homocysteine (R08774). Catalysed by demethylmenaquinone methyltransferase / 2-methoxy-6-polyprenyl-1,4-benzoquinol methylase: ubiE.

Compounds on the reference map, across all species:
L-Tyrosine; 4-Hydroxybenzoate; p-Coumaroyl-CoA; Chorismate; Geranyl diphosphate; Geranylgeranyl diphosphate; Ubiquinol; trans-Cinnamate; Homogentisate; 4-Coumarate; Menaquinone; Isochorismate; 3-(4-Hydroxyphenyl)pyruvate; Phylloquinone; alpha-Tocopherol; gamma-Tocopherol; 2-Succinylbenzoate; 4-Hydroxybenzoyl-CoA; 2-Succinylbenzoyl-CoA; Phylloquinol; 1,4-Dihydroxy-2-naphthoate; (R)-3-(4-Hydroxyphenyl)lactate; 4-(beta-D-Glucosyloxy)benzoate; all-trans-Nonaprenyl diphosphate; Phytyl diphosphate; 2-Polyprenylphenol; (1R,6R)-6-Hydroxy-2-succinylcyclohexa-2,4-diene-1-carboxylate; Menaquinol; all-trans-Polyprenyl diphosphate; 4-Hydroxy-3-polyprenylbenzoate; Vitamin K1 epoxide; Spirodilactone; Geranylhydroquinone; 2-Phytyl-1,4-naphthoquinone; delta-Tocopherol; beta-Tocopherol; alpha-Tocotrienol; beta-Tocotrienol; gamma-Tocotrienol; delta-Tocotrienol; 1,4-Dihydroxy-2-naphthoyl-CoA; 2-Methyl-6-phytylquinol; 2,3-Dimethyl-5-phytylquinol; 2-Succinyl-5-enolpyruvyl-6-hydroxy-3-cyclohexene-1-carboxylate; Plastoquinol-9; Futalosine; Dehypoxanthine futalosine; Cyclic dehypoxanthine futalosine; 1,4-Dihydroxy-6-naphthoate; Shikonin; 2-Polyprenyl-6-hydroxyphenol; 2-Polyprenyl-6-methoxyphenol; 3,4-Dihydroxy-5-polyprenylbenzoate; 3-Methoxy-4-hydroxy-5-polyprenylbenzoate; 2-Methyl-6-solanyl-1,4-benzoquinol; Geranyl-hydroxybenzoate; 3''-Hydroxy-geranylhydroquinone; Deoxyshikonin; Dihydroechinofuran; Dihydroshikonofuran; Demethylmenaquinol; 2-Methoxy-6-all-trans-polyprenyl-1,4-benzoquinol; 5-Methoxy-2-methyl-3-(all-trans-polyprenyl)benzene-1,4-diol; 2,3-Epoxymenaquinone; 6-Geranylgeranyl-2-methylbenzene-1,4-diol; 6-Geranylgeranyl-2,3-dimethylbenzene-1,4-diol; 3-[(1-Carboxyvinyl)oxy]benzoate; 6-Amino-6-deoxyfutalosine; Demethylphylloquinol; 3-Demethylubiquinol; 2-Carboxy-1,4-naphthoquinone

This pathway is Ubiquinone and other terpenoid-quinone biosynthesis - Bradyrhizobium brasilense CB627.
KEGG pathway bbra00130
Class: Metabolism > Metabolism of cofactors and vitamins

Ubiquinone (UQ), also called coenzyme Q, and plastoquinone (PQ) are electron carriers in oxidative phosphorylation and photosynthesis, respectively. The quinoid nucleus of ubiquinone is derived from the shikimate pathway; 4-hydroxybenzoate is directly formed from chorismate in bacteria, while it can be formed from either chorismate or tyrosine in yeast. The following biosynthesis of terpenoid moiety involves reactions of prenylation, decarboxylation, and three hydroxylations alternating with three methylations. The order of these reactions are somewhat different between bacteria and yeast. Phylloquinone (vitamin K1), menaquinone (vitamin K2), and tocopherol (vitamin E) are fat-soluble vitamins. Phylloquinone is a compound present in all photosynthetic plants serving as a cofactor for photosystem I-mediated electron transport. Menaquinone is an obligatory component of the electron-transfer pathway in bacteria.

Related pathways:
Oxidative phosphorylation; Phenylalanine, tyrosine and tryptophan biosynthesis; Terpenoid backbone biosynthesis
